Organism: Fischerella NIES-3754, genome GCF_001548455.1 (Cyanobacteriota); 8 of 12 orthologous groups of one pathway present.

- ribA, GTP cyclohydrolase II (COG0807; EC 3.5.4.25): FIS3754_RS09445 (WP_062246275.1, 560 aa), FIS3754_RS22300 (WP_062249910.1, 419 aa)
  GTP + 4 H2O = 2,5-diamino-6-hydroxy-4-(5-phosphoribosylamino)-pyrimidine + formate + 2 phosphate + 3 H(+)
- ArfB, 2-amino-5-formylamino-6-ribosylaminopyrimidin-4-one 5'-monophosphate deformylase (COG1402; EC 3.5.1.102): FIS3754_RS00830 (WP_062242953.1, 269 aa), FIS3754_RS13000 (WP_062247215.1, 248 aa)
  2-amino-5-formylamino-6-(5-phospho-D-ribosylamino)pyrimidin-4(3H)-one + H2O = 2,5-diamino-6-(1-D-ribosylamino)pyrimidin-4(3H)-one 5'-phosphate + formate + H(+)
- RibD1, Diaminohydroxyphosphoribosylaminopyrimidine deaminase (COG0117; EC 3.5.4.26): FIS3754_RS06630 (WP_062245352.1, 377 aa)
  2,5-diamino-6-hydroxy-4-(5-phosphoribosylamino)-pyrimidine + H2O + H(+) = 5-amino-6-(5-phospho-D-ribosylamino)uracil + NH4(+)
- RibD2, 5-amino-6-(5-phosphoribosylamino)uracil reductase (COG1985; EC 1.1.1.193): FIS3754_RS06545 (WP_062245317.1, 227 aa), FIS3754_RS06630 (WP_062245352.1, 377 aa)
  5-amino-6-(5-phospho-D-ribitylamino)uracil + NADP(+) = 5-amino-6-(5-phospho-D-ribosylamino)uracil + NADPH + H(+)
- RibB, 3,4-dihydroxy-2-butanone 4-phosphate synthase (COG0108; EC 4.1.99.12): FIS3754_RS09445 (WP_062246275.1, 560 aa)
  D-ribulose 5-phosphate = (2S)-2-hydroxy-3-oxobutyl phosphate + formate + H(+)
- RibE, 6,7-dimethyl-8-ribityllumazine synthase (COG0054; EC 2.5.1.78): FIS3754_RS22155 (WP_009460012.1, 192 aa)
  (2S)-2-hydroxy-3-oxobutyl phosphate + 5-amino-6-(D-ribitylamino)uracil = 6,7-dimethyl-8-(1-D-ribityl)lumazine + phosphate + 2 H2O + H(+)
- RibC, Riboflavin synthase (COG0307; EC 2.5.1.9): FIS3754_RS19275 (WP_026086394.1, 219 aa)
  2 6,7-dimethyl-8-(1-D-ribityl)lumazine + H(+) = 5-amino-6-(D-ribitylamino)uracil + riboflavin
- RibF1, FAD synthase (COG0196; EC 2.7.7.2): FIS3754_RS22410 (WP_062249947.1, 359 aa)
  FMN + ATP + H(+) = FAD + diphosphate
Not found in this genome: gch3 (COG2429), RibCA (COG1731), RifK (COG1339), RibL (COG0615)

Pathway or system: Riboflavin/FAD biosynthesis.
